MapMan bin: Protein modification > glycosylation > N-linked glycosylation > dolichol-phosphate-linked oligosaccharide precursor assembly > alpha-1,2 glucosyltransferase (ALG10)
Species: Avicennia marina
Database: MapMan bin assignment (PLAZA 5.0)
Identifier: 18.1.1.4.11
Parent bin: Protein modification > glycosylation > N-linked glycosylation > dolichol-phosphate-linked oligosaccharide precursor assembly

Genes assigned to this bin (1):
- MSTRG.19085
